Mureine biosynthesis in Aequoribacter fuscus IMCC3088

Genome GCF_009910365.1 (Gammaproteobacteria); 10 of 11 orthologous groups present.

- MurA, UDP-N-acetylglucosamine enolpyruvyl transferase (COG0766; EC 2.5.1.7): EYZ66_RS10845 (WP_009577404.1, 420 aa)
  phosphoenolpyruvate + UDP-N-acetyl-alpha-D-glucosamine = UDP-N-acetyl-3-O-(1-carboxyvinyl)-alpha-D-glucosamine + phosphate
- MurB, UDP-N-acetylmuramate dehydrogenase (COG0812; 1.3.1.98): EYZ66_RS06160 (WP_009575544.1, 340 aa)
  UDP-N-acetyl-alpha-D-muramate + NADP(+) = UDP-N-acetyl-3-O-(1-carboxyvinyl)-alpha-D-glucosamine + NADPH + H(+)
- MurC, UDP-N-acetylmuramate-alanine ligase (COG0773; EC 6.3.2.8): EYZ66_RS03080 (WP_009576185.1, 452 aa), EYZ66_RS10700 (WP_050793405.1, 467 aa)
  UDP-N-acetyl-alpha-D-muramate + L-alanine + ATP = UDP-N-acetyl-alpha-D-muramoyl-L-alanine + ADP + phosphate + H(+)
- MurD, UDP-N-acetylmuramoylalanine-D-glutamate ligase (COG0771; EC 6.3.2.9): EYZ66_RS10715 (WP_009575674.1, 452 aa)
  UDP-N-acetyl-alpha-D-muramoyl-L-alanine + D-glutamate + ATP = UDP-N-acetyl-alpha-D-muramoyl-L-alanyl-D-glutamate + ADP + phosphate + H(+)
- MurE, UDP-N-acetylmuramyl tripeptide synthase (COG0769; EC 6.3.2.13): EYZ66_RS10730 (WP_009575671.1, 487 aa)
  UDP-N-acetyl-alpha-D-muramoyl-L-alanyl-D-glutamate + meso-2,6-diaminopimelate + ATP = UDP-N-acetyl-alpha-D-muramoyl-L-alanyl-gamma-D-glutamyl-meso-2,6-diaminopimelate + ADP + phosphate + H(+)
- MurF, UDP-N-acetylmuramyl pentapeptide synthase (COG0770; EC 6.3.2.10): EYZ66_RS10725 (WP_009575672.1, 449 aa)
  UDP-N-acetyl-alpha-D-muramoyl-L-alanyl-gamma-D-glutamyl-L-lysine + D-alanyl-D-alanine + ATP = UDP-N-acetyl-alpha-D-muramoyl-L-alanyl-gamma-D-glutamyl-L-lysyl-D-alanyl-D-alanine + ADP + phosphate + H(+)
- Rfe, UDP-N-acetylmuramyl pentapeptide phosphotransferase/UDP-N-acetylglucosamine-1-phosphate transferase (COG0472; EC 2.7.8.13): EYZ66_RS10720 (WP_009575673.1, 360 aa), EYZ66_RS11650 (WP_009575162.1, 368 aa)
  UDP-N-acetyl-alpha-D-muramoyl-L-alanyl-gamma-D-glutamyl-L-lysyl-D-alanyl-D-alanine + di-trans,octa-cis-undecaprenyl phosphate = Mur2Ac(oyl-L-Ala-gamma-D-Glu-L-Lys-D-Ala-D-Ala)-di-trans,octa-cis-undecaprenyl diphosphate + UMP
- MurG, UDP-N-acetylglucosamine:LPS N-acetylglucosamine transferase (COG0707; EC 2.4.1.227): EYZ66_RS10705 (WP_009575677.1, 365 aa)
  Mur2Ac(oyl-L-Ala-gamma-D-Glu-L-Lys-D-Ala-D-Ala)-di-trans,octa-cis-undecaprenyl diphosphate + UDP-N-acetyl-alpha-D-glucosamine = beta-D-GlcNAc-(1->4)-Mur2Ac(oyl-L-Ala-gamma-D-Glu-L-Lys-D-Ala-D-Ala)-di-trans,octa-cis-undecaprenyl diphosphate + UDP + H(+)
- DdlA, D-alanine-D-alanine ligase (COG1181; EC 6.3.2.4): EYZ66_RS10695 (WP_009575679.1, 310 aa)
  2 D-alanine + ATP = D-alanyl-D-alanine + ADP + phosphate + H(+)
- Alr, Alanine racemase (COG0787; EC 5.1.1.1): EYZ66_RS07960 (WP_009574903.1, 354 aa)
  L-alanine = D-alanine
Not found in this genome: MurI (COG0796)
